Serotonin biosynthesis in Circaetus pectoralis

Class: Aromatic compound metabolism. Proteins placed by automatic annotation (unreviewed entries).

Sub-pathway: serotonin from L-tryptophan
Step 1 of 2: tryptophan 5-monooxygenase (EC 1.14.16.4). Genes: Tph1 (CIRPEC_R14153, A0A7L3ZXA8)
  (6R)-L-erythro-5,6,7,8-tetrahydrobiopterin + L-tryptophan + O2 = 5-hydroxy-L-tryptophan + (4aS,6R)-4a-hydroxy-L-erythro-5,6,7,8-tetrahydrobiopterin [RHEA:16709]
